RNA processing > RNA surveillance > mRNA deadenylation-dependent decay > mRNA deadenylation > poly(A)-specific ribonuclease (PARN)
Tripterygium wilfordii, MapMan bin assignment (PLAZA 5.0)

Identifier: 16.4.2.1.1
Parent bin: RNA processing > RNA surveillance > mRNA deadenylation-dependent decay > mRNA deadenylation

Genes assigned to this bin (1):
- TWI39G0509
